Organism: Halorhodospira halophila SL1. Proteins placed by automatic annotation (unreviewed entries).

Sub-pathway: glutaryl-CoA from L-lysine
Step 6 of 6: dihydrolipoyllysine-residue succinyltransferase (EC 2.3.1.61). Genes: Hhal_1085 (A1WVZ9)
  N(6)-[(R)-dihydrolipoyl]-L-lysyl-[protein] + succinyl-CoA = N(6)-[(R)-S(8)-succinyldihydrolipoyl]-L-lysyl-[protein] + CoA [RHEA:15213]

Pathway: L-lysine degradation via saccharopine pathway (amino-acid degradation) in Halorhodospira halophila SL1.
